# Cellular respiration > oxidative phosphorylation > NADH dehydrogenase complex > non-core modules > alpha subcomplex > component NDUFA9

Organism: Secale cereale
Source: MapMan bin assignment (PLAZA 5.0)

Genes assigned to this bin (1):
- GWHGASIY034050

Identifier: 2.4.1.4.1.8
Parent bin: Cellular respiration > oxidative phosphorylation > NADH dehydrogenase complex > non-core modules > alpha subcomplex
